Lipoate biosynthesis in Acidianus hospitalis W1

Genome GCF_000213215.1 (Crenarchaeota); 1 of 3 orthologous groups present.

- LplA, Lipoate-protein ligase A (COG0095; EC 6.3.1.20): AHOS_RS00850 (WP_013774977.1, 254 aa), AHOS_RS08755 (WP_013776474.1, 291 aa), AHOS_RS08770 (WP_013776477.1, 364 aa)
  L-lysyl-[lipoyl-carrier protein] + (R)-lipoate + ATP = N(6)-[(R)-lipoyl]-L-lysyl-[lipoyl-carrier protein] + AMP + diphosphate + H(+)
Not found in this genome: LipA (COG0320), LipB (COG0321)
